Fatty acid beta-oxidation in Leptospira perdikensis

Class: Lipid metabolism. Proteins placed by automatic annotation (unreviewed entries).

Other members. Genes: EHQ49_15915 (A0A4R9JE64)
